Sulfate assimilation in Myiagra hebetior

Class: Sulfur metabolism. Proteins placed by automatic annotation (unreviewed entries).

Other members. Genes: Papss1 (MYIHEB_R13683, A0A7K9IE81), Papss2 (MYIHEB_R13703, A0A7K9J0G9)
